# Chromatin organisation > post-translational histone modification > PRC1 bifunctional histone ubiquitination and methylation reader complex

Organism: Aquilegia oxysepala
Source: MapMan bin assignment (PLAZA 5.0)

Chromatin organisation > post-translational histone modification > PRC1 bifunctional histone ubiquitination and methylation reader complex > core components (15):
Aqoxy126s001 Aqoxy1G02355 Aqoxy1G02356 Aqoxy1G03718 Aqoxy2G01312 Aqoxy2G01402 Aqoxy2G01437 Aqoxy2G03552 Aqoxy3G00578 Aqoxy4G01013 Aqoxy4G01254 Aqoxy5G00338 Aqoxy7G01578 Aqoxy7G02508 Aqoxy7G04121

Chromatin organisation > post-translational histone modification > PRC1 bifunctional histone ubiquitination and methylation reader complex > associated factors (11):
Aqoxy7G04060 Aqoxy4G02544 Aqoxy6G01228 Aqoxy6G01335 Aqoxy7G01103 Aqoxy1G03479 Aqoxy1G02751 Aqoxy1G02963 Aqoxy2G00877 Aqoxy4G02421 Aqoxy4G01407

Identifier: 12.3.6
Parent bin: Chromatin organisation > post-translational histone modification
Child terms with annotated genes: Chromatin organisation > post-translational histone modification > PRC1 bifunctional histone ubiquitination and methylation reader complex > core components (15); Chromatin organisation > post-translational histone modification > PRC1 bifunctional histone ubiquitination and methylation reader complex > associated factors (11)
